EMBL GEMs Treponema azotonutricium ZAS 9: Mannan Metabolism
Organism: Treponema azotonutricium ZAS 9
3 reactions and 1 gene.
The model file names no subsystems; reactions are grouped by the subsystem or pathway that their identifiers have in BiGG, VMH, KEGG or MetaCyc, so a group may be only a fragment of its pathway.

reaction | equation | compartment | EC | gene rule | PMID
Mannase | H2O + Mannotetraose → D-Mannose + Mannotriose (beta-1,4) | cytosol | - | WP_015710208.1 | -
Mannase | H2O + Mannotriose (beta-1,4) → D-Mannose + Mannobiose (beta-1,4) | cytosol | - | WP_015710208.1 | -
Mannase | H2O + Mannobiose (beta-1,4) → 2 D-Mannose | cytosol | - | WP_015710208.1 | -